CTP biosynthesis via de novo pathway in Kushneria avicenniae

Class: Pyrimidine metabolism. Proteins placed by automatic annotation (unreviewed entries).

Sub-pathway: UDP from UMP (UMPK route)
Step 1 of 1: UMP kinase (EC 2.7.4.22). Genes: pyrH (SAMN05421848_0876, A0A1I1HW32)
  UMP + ATP = UDP + ADP [RHEA:24400]

Sub-pathway: CTP from UDP
Step 2 of 2: CTP synthase (glutamine hydrolyzing) (EC 6.3.4.2). Genes: pyrG (SAMN05421848_2152, A0A1I1KRX1)
  UTP + L-glutamine + ATP + H2O = CTP + L-glutamate + ADP + phosphate + 2 H(+) [RHEA:26426]
  UTP + NH4(+) + ATP = CTP + ADP + phosphate + 2 H(+) [RHEA:16597]
  L-glutamine + H2O = L-glutamate + NH4(+) [RHEA:15889]
